Organism: Hordeum vulgare

Inferred computationally, by protein orthology, from the curated rice pathway; names of forms and residue numbers follow that pathway's proteins.

Steps, following the curated links (steps without a link are placed after those that make their inputs):

1. aspartate kinase
L-Asp + ATP => L-aspartyl-4-phosphate + ADP
Location: cytosol
Catalysed by: aspartate kinase, aspartate kinase activity (EC 2.7.2.4)
Where:
  L-Asp = L-aspartate(1-)
  L-aspartyl-4-phosphate = 4-phospho-L-aspartic acid
  aspartate kinase = any of LOC123395090, LOC123445314, LOC123399801
Followed by: step 2
Leads on, in another pathway, to: aspartate-semialdehyde dehydrogenase plastidic

2. aspartate-semialdehyde dehydrogenase
L-aspartyl-4-phosphate + NADPH + H+ => L-aspartate-semialdehyde + NADP+ + Pi
Location: cytosol
Catalysed by: aspartate-semialdehyde dehydrogenase, aspartate-semialdehyde dehydrogenase (NADP+) activity (EC 1.2.1.11)
Where:
  L-aspartate-semialdehyde = L-aspartic 4-semialdehyde
  aspartate-semialdehyde dehydrogenase = any of LOC123447797, LOC123452349
Followed by: step 3
Leads on, in another pathway, to: homoserine dehydrogenase

3. dihydrodipicolinate synthase
L-aspartate-semialdehyde + PYR => L-2,3-dihydrodipicolinate + 2 H2O
Location: cytosol
Catalysed by: Homologues of dihydrodipicolinate synthase (LOC_OS04G48540.1), 4-hydroxy-tetrahydrodipicolinate synthase activity (EC 4.3.3.7)
Where:
  PYR = pyruvate
  L-2,3-dihydrodipicolinate = (S)-2,3-dihydrodipicolinic acid
  Homologues of dihydrodipicolinate synthase (LOC_OS04G48540.1) = any of LOC123428135, LOC123427448
Followed by: step 4
Leads on, in another pathway, to: dihydrodipicolinate reductase plastidic

4. dihydrodipicolinate reductase
L-2,3-dihydrodipicolinate + NAD(P)H + H+ => tetrahydrodipicolinate + NAD(P)+
Location: cytosol
Catalysed by: dihydrodipicolinate reductase, 4-hydroxy-tetrahydrodipicolinate reductase activity (EC 1.17.1.8)
Where:
  NAD(P)H = any of NADH, NADPH
  tetrahydrodipicolinate = (S)-2,3,4,5-tetrahydrodipicolinate(2-)
  NAD(P)+ = any of NAD+, NADP+
  dihydrodipicolinate reductase = any of Homologues of dihydrodipicolinate reductase (LOC_OS03G02570.1), LOC123447797, LOC123425096, LOC123410776, LOC123406314, LOC123408573, LOC123449167, LOC123401526, Homologues of dihydrodipicolinate reductase (LOC_OS03G02690.1), LOC123413551
  Homologues of dihydrodipicolinate reductase (LOC_OS03G02570.1) = any of HORVU.MOREX.r3.2HG0131120, HORVU.MOREX.r3.7HG0715660, HORVU.MOREX.r3.1HG0078980
  Homologues of dihydrodipicolinate reductase (LOC_OS03G02690.1) = any of LOC123449918, LOC123407353, HORVU.MOREX.r3.7HG0715660, HORVU.MOREX.r3.1HG0078980, HORVU.MOREX.r3.2HG0131120
Leads on, in another pathway, to: diaminopimelate aminotransferase plastidic

5. diaminopimelate decarboxylase
meso-diaminopimelate => CO2 + L-Lys
Location: cytosol
Catalysed by: LOC123401308, diaminopimelate decarboxylase activity (EC 4.1.1.20)
Where:
  meso-diaminopimelate = meso-2,6-diaminopimelic acid
  L-Lys = L-lysinium(1+)

Participating genes (20): HORVU.MOREX.r3.1HG0078980, HORVU.MOREX.r3.2HG0131120, HORVU.MOREX.r3.7HG0715660, LOC123395090, LOC123399801, LOC123401308, LOC123401526, LOC123406314, LOC123407353, LOC123408573, LOC123410776, LOC123413551, LOC123425096, LOC123427448, LOC123428135, LOC123445314, LOC123447797, LOC123449167, LOC123449918, LOC123452349

Name of the pathway: Lysine biosynthesis I
Plant Reactome R-HVU-1119273; GO: obsolete L-lysine biosynthetic process via diaminopimelate and N-succinyl-2-amino-6-ketopimelate (GO:0033359)

Part of: Amino acid biosynthesis